D-myo-inositol (1,4,5)-trisphosphate biosynthesis

Organism: Phaseolus vulgaris
Source: CommonbeanCyc enzyme list, placed on PMN pathways by enzyme name (computationally predicted pathway/genome database)

Identifier: PWY-6351
Synonyms: IP3 biosynthesis
Pathway class: Cyclitol Biosynthesis
Linked pathways: D-myo-inositol (1,4,5)-trisphosphate -> D-myo-inositol (1,3,4)-trisphosphate biosynthesis; myo-inositol -> myo-inositol biosynthesis
Evidence in the reference record: computational

Summary (from the reference record of this pathway):
General Background myo-Inositol-containing phospholipids play an important role in the control of cellular functions within eukaryotic cells, being part of the intracellular signal transductions pathways from various regulators, including hormones, neurotransmitters, growth factors, and serum [PMID 164246]. When these regulators interact with their receptors in cell membranes, they induce the hydrolysis of certain phosphoinositides to produce second messenger molecules. A particularly important reaction is the cleavage of 1-phosphatidyl-1D-myo-inositol 4,5-bisphosphate, which produces two important secondary messaengers. One of the cleavage products, D-myo-inositol (1,4,5)-trisphosphate, mobilizes Ca2+ ions from intracellular vesicular stores [PMID 6605482, 6146314] while the other product, 1,2-diacyl-sn-glycerol, activates protein kinase C [PMID 438153, 6232463], resulting in a variety of biochemical and pharmacological responses. The second messengers derived from inositol phospholipids are crucial for initiation of cellular activation, proliferation, differentiation and apoptosis. Variability in the sensitivity of individual receptors to D-myo-inositol (1,4,5)-trisphosphate is a key factor that determines whether transient fluxes of Ca2+ release are destined to remain a localized phenomenon, or instead are recruited to produce calcium waves that sweep across the cell. About This Pathway Phosphatidylinositol is synthesized from CDP-diacylglycerol and myo-inositol by phosphatidylinositol synthase. This compound can be phosphorylated by several kinases. In this pathway, it is converted by phosphatidylinositol 4-kinase enzymes to phosphatidylinositol 4-phosphate, which is phosphorylated again by phosphatidylinositol-4-phosphate 5-kinases to form phosphatidylinositol 4,5-bisphosphate. Even though it has been shown that phosphatidylinositol 4,5-bisphosphate is also synthesized from phosphatidylinositol 5-phosphate [PMID 9367159], it is generally accepted that the majority of the phosphatidylinositol 4,5-bisphosphate in mammalian cells comes from phosphatidylinositol 4-phosphate phosphorylation [PMID 12897244]. The last step in this pathway, which is the most important, is catalyzed by phospholipase C enzymes. These enzymes, acting in response to receptor activation, cleave phosphatidylinositol-4,5-bisphosphate to 1,2-diacylglycerol (DAG) and D-myo-inositol (1,4,5)-trisphosphate (IP3). This signal transduction pathway is common to all eukaryotes, and these enzymes are found from yeast to mammals [PMID 4301226]. However, while yeast only have one or two isoform for each enzyme, mammals have very many isoforms (not all of which are presented here) that are expressed in different tissues and under different circumstances. The presence of so many isoforms enables the transducton of multiple signals without interference in complex networks of signaling cascades that are not yet well understood [PMID 18341203]. For example, humans have at least four isoforms of phosphatidylinositol 4-kinase, four isoforms of phosphatidylinositol-4-phosphate 5-kinase, and eleven isoforms of phospholipase C enzymes that belong to at least six distinct classes [PMID 11395409, 12117804, 17895620].

Steps:
1. a CDP-diacylglycerol + myo-inositol => a 1-phosphatidyl-1D-myo-inositol + CMP + H+ (EC 2.7.8.11; 2.7.8.11-RXN)
   enzyme: phosphatidylinositol synthase, encoded by Phvul.011G036100
2. a 1-phosphatidyl-1D-myo-inositol + ATP => a 1-phosphatidyl-1D-myo-inositol 4-phosphate + ADP + H+ (EC 2.7.1.67; 1-PHOSPHATIDYLINOSITOL-KINASE-RXN)
   enzyme: phosphatidylinositol 4-kinase, encoded by Phvul.009G149800, Phvul.003G037500, Phvul.002G271500, Phvul.002G299000, Phvul.002G165100, Phvul.001G117800, Phvul.010G114500, Phvul.009G009000, Phvul.009G052900, Phvul.006G113400, Phvul.008G025300
3. a 1-phosphatidyl-1D-myo-inositol 4-phosphate + ATP => a 1-phosphatidyl-1D-myo-inositol 4,5-bisphosphate + ADP + H+ (EC 2.7.1.68; 2.7.1.68-RXN)
   enzyme: phosphatidylinositol 4 phosphate 5 kinase, encoded by Phvul.005G026200, Phvul.006G002100, Phvul.007G020500, Phvul.002G250000, Phvul.011G180000, Phvul.002G277600, Phvul.009G121200, Phvul.007G152000, Phvul.009G157200, Phvul.007G233500, Phvul.001G123800, Phvul.009G123000, Phvul.008G138500, Phvul.003G226200, Phvul.001G181400, Phvul.008G166900, Phvul.010G044000, Phvul.011G206300, Phvul.006G214700
4. a 1-phosphatidyl-1D-myo-inositol 5-phosphate + ATP => a 1-phosphatidyl-1D-myo-inositol 4,5-bisphosphate + ADP + H+ (EC 2.7.1.149; 2.7.1.149-RXN)
   no enzyme is linked to this step in the database
5. a 1-phosphatidyl-1D-myo-inositol 4,5-bisphosphate + H2O => a 1,2-diacyl-sn-glycerol + D-myo-inositol (1,4,5)-trisphosphate + H+ (EC 3.1.4.11; 3.1.4.11-RXN)
   enzyme: 1-phosphatidylinositol-4,5-bisphosphate phosphodiesterase, encoded by Phvul.008G261100, Phvul.008G224100, Phvul.001G243300, Phvul.001G243100, Phvul.008G224000, Phvul.001G243200, Phvul.004G039300, Phvul.008G224200
   follows step 3

Genes (39): Phvul.011G036100, Phvul.009G149800, Phvul.003G037500, Phvul.002G271500, Phvul.002G299000, Phvul.002G165100, Phvul.001G117800, Phvul.010G114500, Phvul.009G009000, Phvul.009G052900, Phvul.006G113400, Phvul.008G025300, Phvul.005G026200, Phvul.006G002100, Phvul.007G020500, Phvul.002G250000, Phvul.011G180000, Phvul.002G277600, Phvul.009G121200, Phvul.007G152000, Phvul.009G157200, Phvul.007G233500, Phvul.001G123800, Phvul.009G123000, Phvul.008G138500, Phvul.003G226200, Phvul.001G181400, Phvul.008G166900, Phvul.010G044000, Phvul.011G206300, Phvul.006G214700, Phvul.008G261100, Phvul.008G224100, Phvul.001G243300, Phvul.001G243100, Phvul.008G224000, Phvul.001G243200, Phvul.004G039300, Phvul.008G224200
